Corynebacterium-Pseudopelargi (paromita98/RECONSTRUCTION-OF-GENOME-SCALE-METABOLIC-MODEL): pyridine nucleotide cycling (plants)
Organism: Corynebacterium pseudopelargi
25 reactions and 4 genes.

- H2O + NAD -> 2 H+ + AMP + Nicotinamide ribonucleotide in the cytosol. NAD+ phosphohydrolase (EC 3.6.1.23, 3.6.1.9, 3.6.1.19), no gene assigned.
- ATP + Nicotinamide ribonucleotide <-> PPi + NAD in the cytosol. ATP:nicotinamide-nucleotide adenylyltransferase (EC 2.7.7.18), encoded by NZ_CP033898_1_573096_573707.
- H2O + Nicotinamide ribonucleotide -> Phosphate + N-Ribosylnicotinamide in the cytosol. Nicotinamide ribonucleotide phosphohydrolase (EC 3.1.3.5), encoded by NZ_CP033898_1_715973_715239.
- H2O + AMP -> Phosphate + Adenosine in the cytosol. Adenosine 5'-monophosphate phosphohydrolase (EC 3.1.3.5), encoded by NZ_CP033898_1_715973_715239.
- H2O + CMP -> Phosphate + Cytidine in the cytosol. Cytidine-5'-monophosphate phosphohydrolase (EC 3.1.3.5), encoded by NZ_CP033898_1_715973_715239.
- H2O + UMP -> Phosphate + Uridine in the cytosol. Uridine 5'-monophosphate phosphohydrolase (EC 3.1.3.5), encoded by NZ_CP033898_1_715973_715239.
- H2O + Uridine <-> Uracil + D-Ribose in the cytosol. Uridine ribohydrolase (EC 3.2.2.3), encoded by NZ_CP033898_1_332900_333874.
- H2O + Uridine <-> Uracil + beta-D-Ribofuranose in the cytosol. Uridine ribohydrolase (EC 3.2.2.3), encoded by NZ_CP033898_1_332900_333874.
- H2O + IMP -> Phosphate + Inosine in the cytosol. Inosine 5'-monophosphate phosphohydrolase (EC 3.1.3.5), encoded by NZ_CP033898_1_715973_715239.
- H2O + GMP -> Phosphate + Guanosine in the cytosol. Guanosine 5'-monophosphate phosphohydrolase (EC 3.1.3.5), encoded by NZ_CP033898_1_715973_715239.
- H2O + Nicotinamide -> NH3 + Niacin in the cytosol. Nicotinamide amidohydrolase (EC 3.5.1.19), no gene assigned.
- PRPP + Niacin -> PPi + Nicotinate ribonucleotide in the cytosol. Nicotinate D-ribonucleotide:diphosphate phosphoribosyltransferase (EC 6.3.4.21, 2.4.2.11), no gene assigned.
- ATP + Nicotinate ribonucleotide <-> PPi + Deamido-NAD in the cytosol. ATP:nicotinamide-nucleotide adenylyltransferase (EC 2.7.7.18), encoded by NZ_CP033898_1_573096_573707.
- NH3 + ATP + Deamido-NAD -> PPi + 2 H+ + NAD + AMP in the cytosol. deamido-NAD+:ammonia ligase (AMP-forming) (EC 6.3.1.5), encoded by NZ_CP033898_1_479416_478607.
- H2O + Deamido-NAD -> 2 H+ + AMP + Nicotinate ribonucleotide in the cytosol. Deamino-NAD+ nucleotidohydrolase (EC 3.6.1.23, 3.6.1.9, 3.6.1.19), no gene assigned.
- H2O + Nicotinate ribonucleotide -> Phosphate + Nicotinate D-ribonucleoside in the cytosol. Nicotinate D-ribonucleotide phosphohydrolase (EC 3.1.3.5), encoded by NZ_CP033898_1_715973_715239.
- H2O + ATP + PRPP + Niacin -> PPi + Phosphate + H+ + ADP + Nicotinate ribonucleotide in the cytosol. nicotinic acid mononucleotide pyrophosphorylase (EC 6.3.4.21, 2.4.2.11), no gene assigned.
- H2O + dTMP -> Phosphate + Thymidine in the cytosol. Thymidylate 5'-phosphohydrolase (EC 3.1.3.5), encoded by NZ_CP033898_1_715973_715239.
- H2O + dCMP -> Phosphate + Deoxycytidine in the cytosol. 2'-Deoxycytidine 5'-monophosphate phosphohydrolase (EC 3.1.3.5), encoded by NZ_CP033898_1_715973_715239.
- H2O + dGMP -> Phosphate + Deoxyguanosine in the cytosol. 2'-Deoxyguanosine 5'-monophosphate phosphohydrolase (EC 3.1.3.5), encoded by NZ_CP033898_1_715973_715239.
- H2O + dAMP -> Phosphate + Deoxyadenosine in the cytosol. 2'-Deoxyadenosine 5'-monophosphate phosphohydrolase (EC 3.1.3.5), encoded by NZ_CP033898_1_715973_715239.
- H2O + dUMP -> Phosphate + Deoxyuridine in the cytosol. 2'-Deoxyuridine 5'-monophosphate phosphohydrolase (EC 3.1.3.5), encoded by NZ_CP033898_1_715973_715239.
- H2O + XMP -> Phosphate + Xanthosine in the cytosol. Xanthosine 5'-phosphate phosphohydrolase (EC 3.1.3.5), encoded by NZ_CP033898_1_715973_715239.
- H2O + 5'-Ribonucleotide -> Phosphate + H+ + Ribonucleoside in the cytosol. 5'-ribonucleotide phosphohydrolase (EC 3.1.3.5), encoded by NZ_CP033898_1_715973_715239.
- H2O + dIMP -> Phosphate + Deoxyinosine in the cytosol. 5'-nucleotidase (dIMP) (EC 3.1.3.5), encoded by NZ_CP033898_1_715973_715239.